KBase model GCF_000316605.1: Valine, leucine and isoleucine biosynthesis
Organism: [Leptolyngbya] sp. PCC 7376
9 reactions and 7 genes.
The model file names no subsystems; reactions are grouped by the subsystem or pathway that their identifiers have in BiGG, VMH, KEGG or MetaCyc, so a group may be only a fragment of its pathway.

1. (S)-2-Aceto-2-hydroxybutanoate:NADP+ oxidoreductase (isomerizing) (rxn03436_c0), EC 1.1.1.86, 5.4.99.3
   2-Aceto-2-hydroxybutanoate <=> (R)-3-Hydroxy-3-methyl-2-oxopentanoate  (cytosol)
   Genes: LEPTO7376_RS10175

2. (R)-2,3-Dihydroxy-3-methylpentanoate:NADP+ oxidoreductase (isomerizing) (rxn03435_c0), EC 1.1.1.86
   NADP + 2,3-Dihydroxy-3-methylvalerate <=> NADPH + H+ + (R)-3-Hydroxy-3-methyl-2-oxopentanoate  (cytosol)
   Genes: LEPTO7376_RS10175

3. L-Valine:pyruvate aminotransferase (rxn00904_c0), EC 2.6.1.66
   Pyruvate + L-Valine <=> L-Alanine + 3-Methyl-2-oxobutanoate  (cytosol)
   Genes: LEPTO7376_RS16240

4. acetyl-CoA:3-methyl-2-oxobutanoate C-acetyltransferase (thioester-hydrolysing, carboxymethyl-forming) (rxn00902_c0), EC 2.3.3.13, 4.1.3.12
   H2O + Acetyl-CoA + 3-Methyl-2-oxobutanoate => CoA + H+ + 2-Isopropylmalate  (cytosol)
   Genes: LEPTO7376_RS17795

5. 2-Isopropylmalate hydro-lyase (rxn02789_c0), EC 4.2.1.33
   2-Isopropylmalate <=> H2O + 2-Isopropylmaleate  (cytosol)
   Genes: LEPTO7376_RS08415 or LEPTO7376_RS16095 or (LEPTO7376_RS08415 and LEPTO7376_RS16095)

6. 3-Isopropylmalate hydro-lyase (rxn02811_c0), EC 4.2.1.33
   3-Isopropylmalate <=> H2O + 2-Isopropylmaleate  (cytosol)
   Genes: LEPTO7376_RS08415 or LEPTO7376_RS16095 or (LEPTO7376_RS08415 and LEPTO7376_RS16095)

7. 3-Isopropylmalate:NAD+ oxidoreductase (rxn03062_c0), EC 1.1.1.85
   NAD + 3-Isopropylmalate <=> NADH + H+ + 2-isopropyl-3-oxosuccinate  (cytosol)
   Genes: LEPTO7376_RS04080

8. (R)-2,3-Dihydroxy-3-methylpentanoate hydro-lyase (rxn03437_c0), EC 4.2.1.9
   2,3-Dihydroxy-3-methylvalerate => H2O + 3MOP  (cytosol)
   Genes: LEPTO7376_RS06160

9. (R)-2,3-Dihydroxy-3-methylbutanoate:NADP+ oxidoreductase (isomerizing) (rxn03068_c0), EC 1.1.1.86
   NADP + 2,3-Dihydroxy-isovalerate <=> NADPH + H+ + 2-Oxo-3-hydroxyisovalerate  (cytosol)
   Genes: LEPTO7376_RS10175